Pyridoxine 5'-phosphate biosynthesis in Acidihalobacter yilgarnensis

Class: Cofactor biosynthesis. Proteins placed by automatic annotation (unreviewed entries).

Sub-pathway: pyridoxine 5'-phosphate from D-erythrose 4-phosphate
Step 3 of 5: phosphoserine transaminase (EC 2.6.1.52). Genes: serC (BI364_06360, A0A1D8IMJ1)
  4-(phosphooxy)-L-threonine + 2-oxoglutarate = (R)-3-hydroxy-2-oxo-4-phosphooxybutanoate + L-glutamate [RHEA:16573]
  O-phospho-L-serine + 2-oxoglutarate = 3-phosphooxypyruvate + L-glutamate [RHEA:14329]
Step 4 of 5: 4-hydroxythreonine-4-phosphate dehydrogenase (EC 1.1.1.262). Genes: pdxA (BI364_13305, A0A1D8IQP7)
  4-(phosphooxy)-L-threonine + NAD(+) = 3-amino-2-oxopropyl phosphate + CO2 + NADH [RHEA:32275]
Step 5 of 5: pyridoxine 5'-phosphate synthase (EC 2.6.99.2). Genes: pdxJ (BI364_06050, A0A1D8IM93)
  3-amino-2-oxopropyl phosphate + 1-deoxy-D-xylulose 5-phosphate = pyridoxine 5'-phosphate + phosphate + 2 H2O + H(+) [RHEA:15265]
